# External stimuli response

Organism: Lactuca sativa
Source: MapMan bin assignment (PLAZA 5.0)

External stimuli response > light (72):
- Lsat_1_v5_gn_9_28401
- Lsat_1_v5_gn_4_108360
- Lsat_1_v5_gn_9_41700
- Lsat_1_v5_gn_3_50120
- Lsat_1_v5_gn_8_53121
- Lsat_1_v5_gn_1_116980
- Lsat_1_v5_gn_8_162041
- Lsat_1_v5_gn_3_139181
- Lsat_1_v5_gn_5_164760
- Lsat_1_v5_gn_9_11161
- Lsat_1_v5_gn_8_33061
- Lsat_1_v5_gn_5_191140
- Lsat_1_v5_gn_8_99841
- Lsat_1_v5_gn_5_163941
- Lsat_1_v5_gn_3_58900
- Lsat_1_v5_gn_3_10081
- Lsat_1_v5_gn_8_54041
- Lsat_1_v5_gn_1_41100
- Lsat_1_v5_gn_1_70060
- Lsat_1_v5_gn_5_179121
- Lsat_1_v5_gn_4_83840
- Lsat_1_v5_gn_3_120400
- Lsat_1_v5_gn_4_16500
- Lsat_1_v5_gn_9_17741
- Lsat_1_v5_gn_3_106121
- Lsat_1_v5_gn_8_99360
- Lsat_1_v5_gn_8_53521
- Lsat_1_v5_gn_5_72361
- Lsat_1_v5_gn_5_166280
- Lsat_1_v5_gn_4_9780
- Lsat_1_v5_gn_6_58420
- Lsat_1_v5_gn_7_104161
- Lsat_1_v5_gn_6_22420
- Lsat_1_v5_gn_7_54981
- Lsat_1_v5_gn_1_681
- Lsat_1_v5_gn_7_31000
- Lsat_1_v5_gn_4_29341
- Lsat_1_v5_gn_8_99781
- Lsat_1_v5_gn_9_20540
- Lsat_1_v5_gn_9_33361
- Lsat_1_v5_gn_6_101520
- Lsat_1_v5_gn_8_68061
- Lsat_1_v5_gn_1_3881
- Lsat_1_v5_gn_5_10781
- Lsat_1_v5_gn_5_149161
- Lsat_1_v5_gn_5_171020
- Lsat_1_v5_gn_9_42181
- Lsat_1_v5_gn_5_40001
- Lsat_1_v5_gn_6_85840
- Lsat_1_v5_gn_8_36721
- Lsat_1_v5_gn_5_119080
- Lsat_1_v5_gn_9_13500
- Lsat_1_v5_gn_9_55081
- Lsat_1_v5_gn_4_9921
- Lsat_1_v5_gn_9_98081
- Lsat_1_v5_gn_4_106001
- Lsat_1_v5_gn_7_14480
- Lsat_1_v5_gn_7_96941
- Lsat_1_v5_gn_5_30441
- Lsat_1_v5_gn_8_77040
- Lsat_1_v5_gn_5_146840
- Lsat_1_v5_gn_5_17640
- Lsat_1_v5_gn_8_53241
- Lsat_1_v5_gn_5_178960
- Lsat_1_v5_gn_8_72140
- Lsat_1_v5_gn_7_30980
- Lsat_1_v5_gn_2_76540
- Lsat_1_v5_gn_7_91021
- Lsat_1_v5_gn_8_31220
- Lsat_1_v5_gn_4_62980
- Lsat_1_v5_gn_9_83701
- Lsat_1_v5_gn_5_123420

External stimuli response > symbiont (58):
- Lsat_1_v5_gn_5_118440
- Lsat_1_v5_gn_6_16901
- Lsat_1_v5_gn_3_111441
- Lsat_1_v5_gn_2_87361
- Lsat_1_v5_gn_2_103561
- Lsat_1_v5_gn_5_63041
- Lsat_1_v5_gn_4_70820
- Lsat_1_v5_gn_8_117641
- Lsat_1_v5_gn_4_73000
- Lsat_1_v5_gn_5_13301
- Lsat_1_v5_gn_6_16940
- Lsat_1_v5_gn_2_87340
- Lsat_1_v5_gn_3_56540
- Lsat_1_v5_gn_8_25581
- Lsat_1_v5_gn_8_5760
- Lsat_1_v5_gn_5_136120
- Lsat_1_v5_gn_6_3561
- Lsat_1_v5_gn_4_185880
- Lsat_1_v5_gn_8_49140
- Lsat_1_v5_gn_4_180521
- Lsat_1_v5_gn_7_76001
- Lsat_1_v5_gn_1_74180
- Lsat_1_v5_gn_6_16841
- Lsat_1_v5_gn_6_8860
- Lsat_1_v5_gn_5_118400
- Lsat_1_v5_gn_2_89300
- Lsat_1_v5_gn_4_169860
- Lsat_1_v5_gn_6_52740
- Lsat_1_v5_gn_4_78740
- Lsat_1_v5_gn_1_56100
- Lsat_1_v5_gn_3_82461
- Lsat_1_v5_gn_7_110740
- Lsat_1_v5_gn_8_26560
- Lsat_1_v5_gn_6_18160
- Lsat_1_v5_gn_2_88660
- Lsat_1_v5_gn_1_41980
- Lsat_1_v5_gn_3_53860
- Lsat_1_v5_gn_3_124400
- Lsat_1_v5_gn_5_147900
- Lsat_1_v5_gn_8_160821
- Lsat_1_v5_gn_6_31780
- Lsat_1_v5_gn_7_41480
- Lsat_1_v5_gn_4_70901
- Lsat_1_v5_gn_5_67480
- Lsat_1_v5_gn_3_83680
- Lsat_1_v5_gn_0_34660
- Lsat_1_v5_gn_4_158161
- Lsat_1_v5_gn_5_31460
- Lsat_1_v5_gn_8_120981
- Lsat_1_v5_gn_4_92980
- Lsat_1_v5_gn_0_5781
- Lsat_1_v5_gn_1_26480
- Lsat_1_v5_gn_2_4641
- Lsat_1_v5_gn_7_5961
- Lsat_1_v5_gn_4_156320
- Lsat_1_v5_gn_3_92801
- Lsat_1_v5_gn_4_164800
- Lsat_1_v5_gn_6_18200

External stimuli response > virus (28):
Lsat_1_v5_gn_2_41401, Lsat_1_v5_gn_6_67180, Lsat_1_v5_gn_3_64421, Lsat_1_v5_gn_8_45480, Lsat_1_v5_gn_3_27521, Lsat_1_v5_gn_8_17860, Lsat_1_v5_gn_2_103201, Lsat_1_v5_gn_4_59981, Lsat_1_v5_gn_3_16380, Lsat_1_v5_gn_4_117960, Lsat_1_v5_gn_5_107901, Lsat_1_v5_gn_4_26180, Lsat_1_v5_gn_8_32820, Lsat_1_v5_gn_9_117100, Lsat_1_v5_gn_4_42960, Lsat_1_v5_gn_6_66060, Lsat_1_v5_gn_4_161601, Lsat_1_v5_gn_2_82701, Lsat_1_v5_gn_6_88321, Lsat_1_v5_gn_7_17520, Lsat_1_v5_gn_8_115721, Lsat_1_v5_gn_8_92061, Lsat_1_v5_gn_3_132401, Lsat_1_v5_gn_3_86821, Lsat_1_v5_gn_8_45500,
Lsat_1_v5_gn_8_45460, Lsat_1_v5_gn_9_11440, Lsat_1_v5_gn_0_520

External stimuli response > multi-stress (2):
Lsat_1_v5_gn_5_190540, Lsat_1_v5_gn_9_1141

External stimuli response > carbon dioxide (7):
- Lsat_1_v5_gn_7_87581
- Lsat_1_v5_gn_4_74861
- Lsat_1_v5_gn_4_182221
- Lsat_1_v5_gn_3_3140
- Lsat_1_v5_gn_9_108920
- Lsat_1_v5_gn_1_26821
- Lsat_1_v5_gn_7_13361

External stimuli response > gravity (21):
Lsat_1_v5_gn_4_92641 Lsat_1_v5_gn_1_37921 Lsat_1_v5_gn_3_86920 Lsat_1_v5_gn_8_147540 Lsat_1_v5_gn_2_82741 Lsat_1_v5_gn_3_110621 Lsat_1_v5_gn_6_32220 Lsat_1_v5_gn_4_162300 Lsat_1_v5_gn_5_139841 Lsat_1_v5_gn_6_106881 Lsat_1_v5_gn_3_31200 Lsat_1_v5_gn_3_57780 Lsat_1_v5_gn_4_6500 Lsat_1_v5_gn_1_8600 Lsat_1_v5_gn_4_16180 Lsat_1_v5_gn_8_160460 Lsat_1_v5_gn_3_84301 Lsat_1_v5_gn_4_158780 Lsat_1_v5_gn_5_153460 Lsat_1_v5_gn_3_110861 Lsat_1_v5_gn_6_98720

External stimuli response > temperature (32):
- Lsat_1_v5_gn_0_22701
- Lsat_1_v5_gn_9_54860
- Lsat_1_v5_gn_9_54680
- Lsat_1_v5_gn_9_53960
- Lsat_1_v5_gn_9_54880
- Lsat_1_v5_gn_1_94041
- Lsat_1_v5_gn_5_10001
- Lsat_1_v5_gn_9_54101
- Lsat_1_v5_gn_1_7420
- Lsat_1_v5_gn_1_32261
- Lsat_1_v5_gn_6_67861
- Lsat_1_v5_gn_9_119321
- Lsat_1_v5_gn_3_21960
- Lsat_1_v5_gn_7_71901
- Lsat_1_v5_gn_9_53921
- Lsat_1_v5_gn_9_33800
- Lsat_1_v5_gn_9_47921
- Lsat_1_v5_gn_7_78601
- Lsat_1_v5_gn_4_110600
- Lsat_1_v5_gn_9_114680
- Lsat_1_v5_gn_4_116120
- Lsat_1_v5_gn_1_94021
- Lsat_1_v5_gn_3_46880
- Lsat_1_v5_gn_1_41100
- Lsat_1_v5_gn_7_103281
- Lsat_1_v5_gn_3_73060
- Lsat_1_v5_gn_7_103301
- Lsat_1_v5_gn_9_54780
- Lsat_1_v5_gn_2_130641
- Lsat_1_v5_gn_2_87921
- Lsat_1_v5_gn_9_114720
- Lsat_1_v5_gn_9_54900

External stimuli response > drought (2):
- Lsat_1_v5_gn_4_111701
- Lsat_1_v5_gn_5_59301

External stimuli response > salinity (18):
- Lsat_1_v5_gn_8_58460
- Lsat_1_v5_gn_5_122361
- Lsat_1_v5_gn_7_97260
- Lsat_1_v5_gn_8_73140
- Lsat_1_v5_gn_5_35481
- Lsat_1_v5_gn_5_98761
- Lsat_1_v5_gn_7_45060
- Lsat_1_v5_gn_4_13640
- Lsat_1_v5_gn_8_44501
- Lsat_1_v5_gn_8_5161
- Lsat_1_v5_gn_6_55260
- Lsat_1_v5_gn_4_95321
- Lsat_1_v5_gn_0_4201
- Lsat_1_v5_gn_9_102661
- Lsat_1_v5_gn_4_154720
- Lsat_1_v5_gn_3_55521
- Lsat_1_v5_gn_2_69481
- Lsat_1_v5_gn_9_23341

External stimuli response > toxic compounds (16):
- Lsat_1_v5_gn_1_110140
- Lsat_1_v5_gn_2_115281
- Lsat_1_v5_gn_2_76060
- Lsat_1_v5_gn_2_76100
- Lsat_1_v5_gn_3_70661
- Lsat_1_v5_gn_5_170701
- Lsat_1_v5_gn_5_170741
- Lsat_1_v5_gn_5_182621
- Lsat_1_v5_gn_5_63360
- Lsat_1_v5_gn_6_24461
- Lsat_1_v5_gn_6_29540
- Lsat_1_v5_gn_7_31941
- Lsat_1_v5_gn_7_83340
- Lsat_1_v5_gn_8_73001
- Lsat_1_v5_gn_8_92321
- Lsat_1_v5_gn_9_23460

External stimuli response > damage (5):
Lsat_1_v5_gn_4_88821 Lsat_1_v5_gn_2_65360 Lsat_1_v5_gn_1_4600 Lsat_1_v5_gn_4_88801 Lsat_1_v5_gn_6_100900

External stimuli response > pathogen (320):
Lsat_1_v5_gn_0_40241, Lsat_1_v5_gn_0_41301, Lsat_1_v5_gn_0_43840, Lsat_1_v5_gn_0_441, Lsat_1_v5_gn_0_7960, Lsat_1_v5_gn_0_8000, Lsat_1_v5_gn_1_100660, Lsat_1_v5_gn_1_101021, Lsat_1_v5_gn_1_101141, Lsat_1_v5_gn_1_101181, Lsat_1_v5_gn_1_101221, Lsat_1_v5_gn_1_101541, Lsat_1_v5_gn_1_101561, Lsat_1_v5_gn_1_101600, Lsat_1_v5_gn_1_101761, Lsat_1_v5_gn_1_101920, Lsat_1_v5_gn_1_102000, Lsat_1_v5_gn_1_102041, Lsat_1_v5_gn_1_102120, Lsat_1_v5_gn_1_102140, Lsat_1_v5_gn_1_102200, Lsat_1_v5_gn_1_102280, Lsat_1_v5_gn_1_105241, Lsat_1_v5_gn_1_11300, Lsat_1_v5_gn_1_129101,
Lsat_1_v5_gn_1_13380, Lsat_1_v5_gn_1_19281, Lsat_1_v5_gn_1_26120, Lsat_1_v5_gn_1_26140, Lsat_1_v5_gn_1_26300, Lsat_1_v5_gn_1_26320, Lsat_1_v5_gn_1_41961, Lsat_1_v5_gn_1_51960, Lsat_1_v5_gn_1_52821, Lsat_1_v5_gn_1_66260, Lsat_1_v5_gn_1_71580, Lsat_1_v5_gn_1_77280, Lsat_1_v5_gn_1_77560, Lsat_1_v5_gn_1_77600, Lsat_1_v5_gn_1_78021, Lsat_1_v5_gn_1_78761, Lsat_1_v5_gn_1_79100, Lsat_1_v5_gn_1_79401, Lsat_1_v5_gn_1_80040, Lsat_1_v5_gn_1_80200, Lsat_1_v5_gn_1_80260, Lsat_1_v5_gn_1_80280, Lsat_1_v5_gn_1_80340, Lsat_1_v5_gn_1_86101, Lsat_1_v5_gn_1_91840,
Lsat_1_v5_gn_1_91860, Lsat_1_v5_gn_1_91880, Lsat_1_v5_gn_1_91940, Lsat_1_v5_gn_1_92080, Lsat_1_v5_gn_1_92100, Lsat_1_v5_gn_1_92120, Lsat_1_v5_gn_1_92800, Lsat_1_v5_gn_1_92860, Lsat_1_v5_gn_1_93520, Lsat_1_v5_gn_1_93600, Lsat_1_v5_gn_1_93741, Lsat_1_v5_gn_1_93820, Lsat_1_v5_gn_1_93941, Lsat_1_v5_gn_1_94001, Lsat_1_v5_gn_1_94101, Lsat_1_v5_gn_1_94121, Lsat_1_v5_gn_1_94261, Lsat_1_v5_gn_1_94401, Lsat_1_v5_gn_1_94481, Lsat_1_v5_gn_1_94980, Lsat_1_v5_gn_1_95060, Lsat_1_v5_gn_1_98941, Lsat_1_v5_gn_1_99060, Lsat_1_v5_gn_1_99140, Lsat_1_v5_gn_1_99400,
Lsat_1_v5_gn_2_106620, Lsat_1_v5_gn_2_110100, Lsat_1_v5_gn_2_112840, Lsat_1_v5_gn_2_115401, Lsat_1_v5_gn_2_11741, Lsat_1_v5_gn_2_119220, Lsat_1_v5_gn_2_129741, Lsat_1_v5_gn_2_13121, Lsat_1_v5_gn_2_131440, Lsat_1_v5_gn_2_13161, Lsat_1_v5_gn_2_14340, Lsat_1_v5_gn_2_14460, Lsat_1_v5_gn_2_15901, Lsat_1_v5_gn_2_15941, Lsat_1_v5_gn_2_15981, Lsat_1_v5_gn_2_17301, Lsat_1_v5_gn_2_31321, Lsat_1_v5_gn_2_31440, Lsat_1_v5_gn_2_32820, Lsat_1_v5_gn_2_46760, Lsat_1_v5_gn_2_56501, Lsat_1_v5_gn_2_6000, Lsat_1_v5_gn_2_60401, Lsat_1_v5_gn_2_86861, Lsat_1_v5_gn_2_94041,
Lsat_1_v5_gn_3_120800, Lsat_1_v5_gn_3_25860, Lsat_1_v5_gn_3_27700, Lsat_1_v5_gn_3_31781, Lsat_1_v5_gn_3_33421, Lsat_1_v5_gn_3_59901, Lsat_1_v5_gn_3_7561, Lsat_1_v5_gn_4_109800, Lsat_1_v5_gn_4_111140, Lsat_1_v5_gn_4_140521, Lsat_1_v5_gn_4_142780, Lsat_1_v5_gn_4_143541, Lsat_1_v5_gn_4_144921, Lsat_1_v5_gn_4_147380, Lsat_1_v5_gn_4_147480, Lsat_1_v5_gn_4_148140, Lsat_1_v5_gn_4_148200, Lsat_1_v5_gn_4_148261, Lsat_1_v5_gn_4_148360, Lsat_1_v5_gn_4_148421, Lsat_1_v5_gn_4_150441, Lsat_1_v5_gn_4_150461, Lsat_1_v5_gn_4_150481, Lsat_1_v5_gn_4_150561, Lsat_1_v5_gn_4_150641,
Lsat_1_v5_gn_4_150681, Lsat_1_v5_gn_4_168480, Lsat_1_v5_gn_4_180921, Lsat_1_v5_gn_4_180961, Lsat_1_v5_gn_4_180981, Lsat_1_v5_gn_4_181061, Lsat_1_v5_gn_4_2160, Lsat_1_v5_gn_4_30161, Lsat_1_v5_gn_4_37660, Lsat_1_v5_gn_4_37841, Lsat_1_v5_gn_4_37901, Lsat_1_v5_gn_4_37921, Lsat_1_v5_gn_4_50941, Lsat_1_v5_gn_4_57101, Lsat_1_v5_gn_4_62941, Lsat_1_v5_gn_4_72721, Lsat_1_v5_gn_4_73301, Lsat_1_v5_gn_5_101700, Lsat_1_v5_gn_5_102361, Lsat_1_v5_gn_5_102741, Lsat_1_v5_gn_5_103361, Lsat_1_v5_gn_5_128960, Lsat_1_v5_gn_5_139181, Lsat_1_v5_gn_5_140541, Lsat_1_v5_gn_5_142961,
Lsat_1_v5_gn_5_156980, Lsat_1_v5_gn_5_16720, Lsat_1_v5_gn_5_16740, Lsat_1_v5_gn_5_16860, Lsat_1_v5_gn_5_170480, Lsat_1_v5_gn_5_170501, Lsat_1_v5_gn_5_18140, Lsat_1_v5_gn_5_18180, Lsat_1_v5_gn_5_27220, Lsat_1_v5_gn_5_38001, Lsat_1_v5_gn_5_39440, Lsat_1_v5_gn_5_39460, Lsat_1_v5_gn_5_39581, Lsat_1_v5_gn_5_5781, Lsat_1_v5_gn_5_65440, Lsat_1_v5_gn_5_65860, Lsat_1_v5_gn_5_70941, Lsat_1_v5_gn_5_78281, Lsat_1_v5_gn_5_82100, Lsat_1_v5_gn_5_91001, Lsat_1_v5_gn_6_100781, Lsat_1_v5_gn_6_27941, Lsat_1_v5_gn_6_60701, Lsat_1_v5_gn_6_74641, Lsat_1_v5_gn_7_32741,
Lsat_1_v5_gn_7_32801, Lsat_1_v5_gn_7_32841, Lsat_1_v5_gn_7_32920, Lsat_1_v5_gn_7_33320, Lsat_1_v5_gn_7_35540, Lsat_1_v5_gn_7_44820, Lsat_1_v5_gn_7_44940, Lsat_1_v5_gn_7_44960, Lsat_1_v5_gn_7_46580, Lsat_1_v5_gn_7_46600, Lsat_1_v5_gn_7_46620, Lsat_1_v5_gn_7_46640, Lsat_1_v5_gn_7_46720, Lsat_1_v5_gn_7_48041, Lsat_1_v5_gn_7_48060, Lsat_1_v5_gn_7_48101, Lsat_1_v5_gn_7_48140, Lsat_1_v5_gn_7_48161, Lsat_1_v5_gn_7_48220, Lsat_1_v5_gn_7_48240, Lsat_1_v5_gn_7_55380, Lsat_1_v5_gn_7_66320, Lsat_1_v5_gn_7_66420, Lsat_1_v5_gn_7_73381, Lsat_1_v5_gn_7_79861,
Lsat_1_v5_gn_7_81140, Lsat_1_v5_gn_7_90161, Lsat_1_v5_gn_7_90221, Lsat_1_v5_gn_7_90281, Lsat_1_v5_gn_7_90580, Lsat_1_v5_gn_7_90700, Lsat_1_v5_gn_7_90800, Lsat_1_v5_gn_8_103681, Lsat_1_v5_gn_8_112021, Lsat_1_v5_gn_8_112140, Lsat_1_v5_gn_8_112841, Lsat_1_v5_gn_8_112941, Lsat_1_v5_gn_8_113021, Lsat_1_v5_gn_8_114401, Lsat_1_v5_gn_8_114481, Lsat_1_v5_gn_8_120280, Lsat_1_v5_gn_8_120300, Lsat_1_v5_gn_8_121961, Lsat_1_v5_gn_8_145101, Lsat_1_v5_gn_8_14700, Lsat_1_v5_gn_8_153920, Lsat_1_v5_gn_8_15441, Lsat_1_v5_gn_8_155520, Lsat_1_v5_gn_8_18160, Lsat_1_v5_gn_8_1841,
Lsat_1_v5_gn_8_1861, Lsat_1_v5_gn_8_20520, Lsat_1_v5_gn_8_40680, Lsat_1_v5_gn_8_46921, Lsat_1_v5_gn_8_47001, Lsat_1_v5_gn_8_47121, Lsat_1_v5_gn_8_47141, Lsat_1_v5_gn_8_47281, Lsat_1_v5_gn_8_47361, Lsat_1_v5_gn_8_48221, Lsat_1_v5_gn_8_48241, Lsat_1_v5_gn_8_48341, Lsat_1_v5_gn_8_48361, Lsat_1_v5_gn_8_48440, Lsat_1_v5_gn_8_48501, Lsat_1_v5_gn_8_48561, Lsat_1_v5_gn_8_48581, Lsat_1_v5_gn_8_48621, Lsat_1_v5_gn_8_48680, Lsat_1_v5_gn_8_48700, Lsat_1_v5_gn_8_48740, Lsat_1_v5_gn_8_48960, Lsat_1_v5_gn_8_49000, Lsat_1_v5_gn_8_49401, Lsat_1_v5_gn_8_49481,
Lsat_1_v5_gn_8_49780, Lsat_1_v5_gn_8_49860, Lsat_1_v5_gn_8_49880, Lsat_1_v5_gn_8_49901, Lsat_1_v5_gn_8_49961, Lsat_1_v5_gn_8_49981, Lsat_1_v5_gn_8_50060, Lsat_1_v5_gn_8_50380, Lsat_1_v5_gn_8_50421, Lsat_1_v5_gn_8_50481, Lsat_1_v5_gn_8_50541, Lsat_1_v5_gn_8_50621, Lsat_1_v5_gn_8_50681, Lsat_1_v5_gn_8_50701, Lsat_1_v5_gn_8_51501, Lsat_1_v5_gn_8_67421, Lsat_1_v5_gn_8_79221, Lsat_1_v5_gn_8_82140, Lsat_1_v5_gn_8_83541, Lsat_1_v5_gn_8_85560, Lsat_1_v5_gn_9_106720, Lsat_1_v5_gn_9_107540, Lsat_1_v5_gn_9_114060, Lsat_1_v5_gn_9_117561, Lsat_1_v5_gn_9_117581,
Lsat_1_v5_gn_9_117621, Lsat_1_v5_gn_9_117641, Lsat_1_v5_gn_9_122021, Lsat_1_v5_gn_9_1221, Lsat_1_v5_gn_9_122941, Lsat_1_v5_gn_9_123541, Lsat_1_v5_gn_9_123581, Lsat_1_v5_gn_9_123601, Lsat_1_v5_gn_9_123641, Lsat_1_v5_gn_9_125101, Lsat_1_v5_gn_9_125141, Lsat_1_v5_gn_9_14580, Lsat_1_v5_gn_9_14781, Lsat_1_v5_gn_9_15261, Lsat_1_v5_gn_9_23580, Lsat_1_v5_gn_9_28061, Lsat_1_v5_gn_9_28081, Lsat_1_v5_gn_9_29080, Lsat_1_v5_gn_9_42940, Lsat_1_v5_gn_9_4341, Lsat_1_v5_gn_9_58521, Lsat_1_v5_gn_9_61740, Lsat_1_v5_gn_9_61900, Lsat_1_v5_gn_9_66040, Lsat_1_v5_gn_9_90140,
Lsat_1_v5_gn_9_90700, Lsat_1_v5_gn_9_91281, Lsat_1_v5_gn_9_91361, Lsat_1_v5_gn_9_91400, Lsat_1_v5_gn_9_91441, Lsat_1_v5_gn_9_91461, Lsat_1_v5_gn_9_91481, Lsat_1_v5_gn_9_91521, Lsat_1_v5_gn_9_91561, Lsat_1_v5_gn_9_91840, Lsat_1_v5_gn_9_91880, Lsat_1_v5_gn_9_91940, Lsat_1_v5_gn_9_92681, Lsat_1_v5_gn_9_92720, Lsat_1_v5_gn_9_92740, Lsat_1_v5_gn_9_92800, Lsat_1_v5_gn_9_92880, Lsat_1_v5_gn_9_92980, Lsat_1_v5_gn_9_93340, Lsat_1_v5_gn_9_96901

Identifier: 26
Child terms with annotated genes: External stimuli response > light (72); External stimuli response > symbiont (58); External stimuli response > virus (28); External stimuli response > multi-stress (2); External stimuli response > carbon dioxide (7); External stimuli response > gravity (21); External stimuli response > temperature (32); External stimuli response > drought (2); External stimuli response > salinity (18); External stimuli response > toxic compounds (16); External stimuli response > damage (5); External stimuli response > pathogen (320)
